Glycine cleavage in Candidatus Desulfobacillus denitrificans

Genome GCA_017347485.1 (Betaproteobacteria); 5 of 5 orthologous groups present.

- GcvP1, Glycine cleavage system protein P (pyridoxal-binding), N-terminal domain (COG0403; EC 1.4.4.2): DSYM_12320 (BBO20533.1, 916 aa)
- GcvP2, Glycine cleavage system protein P (pyridoxal-binding), C-terminal domain (COG1003; EC 1.4.4.2): DSYM_12320 (BBO20533.1, 916 aa)
- GcvT, Glycine cleavage system protein T (aminomethyltransferase) (COG0404; EC 2.1.2.10): DSYM_12340 (BBO20535.1, 355 aa)
- GcvH, Glycine cleavage system protein H (lipoate-binding) (COG0509): DSYM_12330 (BBO20534.1, 77 aa), DSYM_14750 (BBO20776.1, 144 aa)
- Lpd, Dihydrolipoyl dehydrogenase (COG1249; EC 1.8.1.4): DSYM_16360 (BBO20937.1, 656 aa), DSYM_17950 (BBO21096.1, 474 aa), DSYM_24780 (BBO21779.1, 603 aa), DSYM_25950 (BBO21896.1, 592 aa)
